Gut microbiome atlas model msp_0510: Glyoxylate and dicarboxylate metabolism
Organism: [Clostridium] glycyrrhizinilyticum (metagenomic species pangenome msp_0510)
9 reactions.
The model file names no subsystems; reactions are grouped by the subsystem or pathway that their identifiers have in BiGG, VMH, KEGG or MetaCyc, so a group may be only a fragment of its pathway.

- 4-Hydroxy-2-oxoglutarate -> Pyruvate + Glyoxalate in the cytosol. 4-Hydroxy-2-oxoglutarate glyoxylate-lyase (EC 4.1.3.16, 4.1.1.3, 4.1.2.14), no gene assigned.
- NADPH + Glyoxalate + H+ -> NADP + Glycolate in the cytosol. Glycolate:NADP+ oxidoreductase (EC 1.1.1.79, 1.1.1.26), no gene assigned.
- O2 + Glycolate -> H2O2 + Glyoxalate in the cytosol. (S)-2-Hydroxy-acid:oxygen 2-oxidoreductase (EC 1.1.3.15), no gene assigned.
- NADH + Glyoxalate + H+ -> NAD + Glycolate in the cytosol. Glycolate:NAD+ oxidoreductase (EC 1.1.1.26, 1.1.1.29), no gene assigned.
- NAD + Formate -> NADH + CO2 in the cytosol. Formate:NAD+ oxidoreductase (EC 1.2.1.2), no gene assigned.
- H2O + NAD + Glycolaldehyde -> NADH + 2 H+ + Glycolate in the cytosol. glycolaldehyde:NAD+ oxidoreductase (EC 1.2.1.21), no gene assigned.
- H2O + 2-Phosphoglycolate -> Phosphate + H+ + Glycolate in the cytosol. 2-Phosphoglycolate phosphohydrolase (EC 3.1.3.18), no gene assigned.
- Hydroxypyruvate <-> Tartronate semialdehyde in the cytosol. Hydroxypyruvate ketol-isomerase (EC 5.3.1.22), no gene assigned.
- 2-Oxoglutarate + L-Glutamine + 2 H+ + 2 Reducedferredoxin -> 2 L-Glutamate + 2 Oxidizedferredoxin in the cytosol. L-Glutamate:ferredoxin oxidoreductase (transaminating) (EC 1.4.7.1), no gene assigned.